Histidine biosynthesis in Leptospira biflexa strain Patoc 1 Ames

Genome GCF_000017605.1 (Spirochaetota); 9 of 11 orthologous groups present.

- PrsA, Phosphoribosylpyrophosphate synthetase (COG0462; EC 2.7.6.1): LBF_RS01160 (WP_012387269.1, 313 aa)
  D-ribose 5-phosphate + ATP = 5-phospho-alpha-D-ribose 1-diphosphate + AMP + H(+)
- HisG, ATP phosphoribosyltransferase (COG0040; EC 2.4.2.17): LBF_RS12785 (WP_012389532.1, 204 aa)
  1-(5-phospho-beta-D-ribosyl)-ATP + diphosphate = 5-phospho-alpha-D-ribose 1-diphosphate + ATP
- HisI2, Phosphoribosyl-ATP pyrophosphohydrolase (COG0140; EC 3.6.1.31): LBF_RS04615 (WP_012387946.1, 92 aa)
  1-(5-phospho-beta-D-ribosyl)-ATP + H2O = 1-(5-phospho-beta-D-ribosyl)-5'-AMP + diphosphate + H(+)
- HisI1, Phosphoribosyl-AMP cyclohydrolase (COG0139; EC 3.5.4.19): LBF_RS16220 (WP_012390226.1, 202 aa)
  1-(5-phospho-beta-D-ribosyl)-5'-AMP + H2O = 1-(5-phospho-beta-D-ribosyl)-5-[(5-phospho-beta-D-ribosylamino)methylideneamino]imidazole-4-carboxamide
- HisA, Phosphoribosylformimino-5-aminoimidazole carboxamide ribonucleotide (ProFAR) isomerase (COG0106; EC 5.3.1.16): LBF_RS04300 (WP_012387885.1, 247 aa)
  1-(5-phospho-beta-D-ribosyl)-5-[(5-phospho-beta-D-ribosylamino)methylideneamino]imidazole-4-carboxamide = 5-[(5-phospho-1-deoxy-D-ribulos-1-ylimino)methylamino]-1-(5-phospho-beta-D-ribosyl)imidazole-4-carboxamide
- HisF, Imidazole glycerol-phosphate, synthase subunit (COG0107; EC 4.3.2.10): LBF_RS08545 (WP_012388713.1, 255 aa)
  5-[(5-phospho-1-deoxy-D-ribulos-1-ylimino)methylamino]-1-(5-phospho-beta-D-ribosyl)imidazole-4-carboxamide + L-glutamine = D-erythro-1-(imidazol-4-yl)glycerol 3-phosphate + 5-amino-1-(5-phospho-beta-D-ribosyl)imidazole-4-carboxamide + L-glutamate + H(+)
- HisH, Imidazole glycerol-phosphate synthase, glutamine amidotransferase subunit (COG0118; EC 4.3.2.10): LBF_RS04295 (WP_012387884.1, 208 aa)
  5-[(5-phospho-1-deoxy-D-ribulos-1-ylimino)methylamino]-1-(5-phospho-beta-D-ribosyl)imidazole-4-carboxamide + L-glutamine = D-erythro-1-(imidazol-4-yl)glycerol 3-phosphate + 5-amino-1-(5-phospho-beta-D-ribosyl)imidazole-4-carboxamide + L-glutamate + H(+)
- HisB2, Imidazole glycerol-phosphate dehydratase (COG0131; EC 4.2.1.19): LBF_RS04290 (WP_049755973.1, 193 aa)
  D-erythro-1-(imidazol-4-yl)glycerol 3-phosphate = 3-(imidazol-4-yl)-2-oxopropyl phosphate + H2O
- HisD, Histidinol dehydrogenase (COG0141; EC 1.1.1.23): LBF_RS09025 (WP_012388809.1, 430 aa)
  L-histidinol + 2 NAD(+) + H2O = L-histidine + 2 NADH + 3 H(+)
Not found in this genome: HisB1/GmhB (COG0241), HIS2 (COG1387)
